# ABC transporters - Salinivirga cyanobacteriivorans
KEGG pathway blq02010
Organism: Salinivirga cyanobacteriivorans (Prokaryotes > Bacteria > Bacteroidota > Salinivirga)
The steps and any description are KEGG's general ones. This genome's genes are matched to them by orthology.
Class: Environmental Information Processing > Membrane transport

Interactions and regulation (reference wiring, genes placed by orthology):
* Key: -> activation, -| inhibition, => induced expression, =| repressed expression, --- binding, -+- dissociation, ..> indirect effect, -/- lost interaction, ... state change.
* Orthophosphate is linked to the complex of pstB + pstA + pstC + pstS1 (relation type not given)
* Orthophosphoric monoester is linked to phnD (relation type not given)
* Lipoprotein is linked to the complex of lolD_1 + lolE_3/lolE_2 (relation type not given)
* Lipopolysaccharide is linked to the complex of lptB_2 + L21SP5_00896 [lptG] + L21SP5_03285 [lptF] (relation type not given)
* Betaine/Choline/L-Proline is linked to the complex of gbuA + opuAB + opuAC_1/opuAC_2/gbuC (relation type not given)
* Phospholipid is linked to the complex of glnQ + mlaE + L21SP5_03956 [mlaD] (relation type not given)
* Zinc cation is linked to the complex of adcC + mntB + adcA (relation type not given)

Genes:
* opuAC_1 (L21SP5_00477): Glycine betaine-binding protein OpuAC precursor [K02002]
* opuAC_2 (L21SP5_01575): Glycine betaine-binding protein OpuAC precursor [K02002]
* gbuC (L21SP5_01850): Glycine betaine/carnitine transport binding protein GbuC precursor [K02002]
* opuAB (L21SP5_00476): Glycine betaine transport system permease protein OpuAB [K02001]
* gbuA (L21SP5_00475): Glycine betaine/carnitine transport ATP-binding protein GbuA [K02000; EC 7.6.2.9]
* L21SP5_03956: virulence factor Mce family protein [K02067]
* mlaE (L21SP5_02380): putative phospholipid ABC transporter permease protein MlaE [K02066]
* glnQ (L21SP5_02379): Glutamine transport ATP-binding protein GlnQ [K02065]
* pstS1 (L21SP5_02808): Phosphate-binding protein PstS 1 precursor [K02040]
* pstC (L21SP5_02807): Phosphate transport system permease protein PstC [K02037]
* pstA (L21SP5_02806): Phosphate transport system permease protein PstA [K02038]
* pstB (L21SP5_02805): Phosphate import ATP-binding protein PstB [K02036; EC 7.3.2.1]
* phnD (L21SP5_02574): Phosphate-import protein PhnD precursor [K02044]
* adcA (L21SP5_00808): putative zinc transport system zinc-binding lipoprotein AdcA precursor [K09815]
* mntB (L21SP5_00806): Manganese transport system membrane protein MntB [K09816]
* adcC (L21SP5_00807): putative zinc transport system ATP-binding protein AdcC [K09817; EC 7.2.2.20]
* L21SP5_02363: lantibiotic protection ABC transporter permease subunit, MutG family [K20461]
* drrA_1 (L21SP5_02364): Daunorubicin/doxorubicin resistance ATP-binding protein DrrA [K20459]
* lolE_3 (L21SP5_02178): Lipoprotein-releasing system transmembrane protein LolE [K09808]
* lolE_2 (L21SP5_01467): Lipoprotein-releasing system transmembrane protein LolE [K09808]
* lolD_1 (L21SP5_01434): Lipoprotein-releasing system ATP-binding protein LolD [K09810; EC 7.6.2.-]
* L21SP5_03285: lipopolysaccharide ABC transporter permease LptF [K07091]
* L21SP5_00896: lipopolysaccharide ABC transporter permease [K11720]
* lptB_2 (L21SP5_01469): Lipopolysaccharide export system ATP-binding protein LptB [K06861; EC 7.5.2.5]
* ftsX (L21SP5_01937): Cell division protein FtsX [K09811]
* ftsE (L21SP5_03415): Cell division ATP-binding protein FtsE [K09812]
* irtA (L21SP5_03633): Iron import ATP-binding/permease protein IrtA [K14698; EC 7.-.-.-]
* msbA (L21SP5_03632): Lipid A export ATP-binding/permease protein MsbA [K14699; EC 7.-.-.-]
* L21SP5_00598: Putative multidrug export ATP-binding/permease protein [K11085; EC 7.5.2.6]
* lagD_1 (L21SP5_00454): Lactococcin-G-processing and transport ATP-binding protein LagD [K20344]
